# DNA damage response > nonhomologous end-joining (NHEJ) repair > LIG4-XRCC4 ligase complex > component XRCC4

Organism: Cenchrus purpureus
Source: MapMan bin assignment (PLAZA 5.0)

Genes assigned to this bin (3):
- GWHGAORA050998
- GWHGAORA050990
- GWHGAORA019579

Identifier: 14.4.3.2
Parent bin: DNA damage response > nonhomologous end-joining (NHEJ) repair > LIG4-XRCC4 ligase complex
